Organism: Hoylesella buccalis FDAARGOS 1588, genome GCF_020735565.1 (Bacteroidota); 7 of 9 orthologous groups of one pathway present.

- NadB, Aspartate oxidase (COG0029; EC 1.4.3.16): LK429_RS04810 (WP_227206093.1, 528 aa)
- NadA, Quinolinate synthase (COG0379; EC 2.5.1.72): LK429_RS04805 (WP_227206091.1, 330 aa)
- NadC, Nicotinate-nucleotide pyrophosphorylase (COG0157; EC 2.4.2.19): LK429_RS04800 (WP_227206089.1, 290 aa)
- PncB, Nicotinate phosphoribosyltransferase (COG1488; EC 6.3.4.21): LK429_RS03230 (WP_102696193.1, 406 aa)
- NadD, Nicotinate mononucleotide adenylyltransferase (COG1057; EC 2.7.7.18): LK429_RS03295 (WP_227961808.1, 191 aa)
- NadE, NAD+ synthase (COG0171; EC 6.3.1.5): LK429_RS10825 (WP_227205752.1, 685 aa)
- PncC, Nicotinamide mononucleotide deamidase (COG1546; EC 3.5.1.42): LK429_RS12200 (WP_227207071.1, 174 aa)
Not found in this genome: NadR (COG1056), NadR3 (COG3172)

Pathway or system: NAD biosynthesis.
